Thiamine diphosphate biosynthesis in Crotophaga sulcirostris

Class: Cofactor biosynthesis. Proteins placed by automatic annotation (unreviewed entries).

Sub-pathway: thiamine diphosphate from thiamine
Step 1 of 1. Genes: Tpk1 (CROSUL_R09332, A0A7K5HKE3)
  thiamine + UTP = thiamine diphosphate + UMP + H(+) [RHEA:79423]
